CDP-diacylglycerol biosynthesis in Enhygromyxa salina

Class: Phospholipid metabolism. Proteins placed by automatic annotation (unreviewed entries).

Sub-pathway: CDP-diacylglycerol from sn-glycerol 3-phosphate
Step 1 of 3: glycerol-3-phosphate 1-O-acyltransferase (EC 2.3.1.15). Genes: ENSA5_56430 (A0A2S9XEK2), plsB (ENSA5_19910, A0A2S9YD17)
  sn-glycerol 3-phosphate + an acyl-CoA = a 1-acyl-sn-glycero-3-phosphate + CoA [RHEA:15325]
Step 2 of 3: 1-acylglycerol-3-phosphate O-acyltransferase (EC 2.3.1.51). Genes: plsC_1 (ENSA5_02290, A0A2S9YK66)
  a 1-acyl-sn-glycero-3-phosphate + an acyl-CoA = a 1,2-diacyl-sn-glycero-3-phosphate + CoA [RHEA:19709]
Step 3 of 3: phosphatidate cytidylyltransferase (EC 2.7.7.41). Genes: cdsA (ENSA5_52360, A0A2S9XGA3)
  a 1,2-diacyl-sn-glycero-3-phosphate + CTP + H(+) = a CDP-1,2-diacyl-sn-glycerol + diphosphate [RHEA:16229]
